Organism: Stackebrandtia nassauensis DSM 44728, genome GCF_000024545.1 (Actinomycetota); 2 of 27 orthologous groups of one pathway present.

- PilO, Type II secretion system/type IV pilus alignment protein PilO (COG3167): SNAS_RS12475 (WP_013017785.1, 192 aa)
- PilF, Type IV pilus assembly pilotin PilF, contains TPR repeats (COG3063): SNAS_RS03165 (WP_013015925.1, 806 aa), SNAS_RS04435 (WP_169313850.1, 936 aa), SNAS_RS04440 (WP_013016182.1, 908 aa), SNAS_RS14560 (WP_013018200.1, 915 aa), SNAS_RS32360 (WP_013016135.1, 1010 aa), SNAS_RS33805 (WP_013016771.1, 1027 aa)
Not found in this genome: EpsS (COG6003), FimT (COG4970), GspC (COG3031), GspD (COG1450), GspE (COG2804), GspF (COG1459), GspL (COG4972), GspM (COG3166), GspN (COG6001), GspO (COG1989), GspO (COG2165), GspS (COG6002), ComE (COG4796), PulJ (COG4795), FimV (COG3170), PilA (COG4969), PilE (COG4968), PilJ (COG6004), PilT (COG2805), PilV (COG4967), PilW (COG4966), PilX (COG4726), PilY1 (COG3419), PilX2 (COG6006), PilY2 (COG6005)

Pathway or system: Type II secretion/Type IV pili.
